Organism: Panicum hallii
Source: MapMan bin assignment (PLAZA 5.0)

Genes assigned to this bin (1):
- Pahal.9G037600

MapMan bin: Cell cycle organisation > organellar DNA replication > DNA gyrase complex > subunit A
Identifier: 13.5.3.1
Parent bin: Cell cycle organisation > organellar DNA replication > DNA gyrase complex
